Glycine biosynthesis in Flavobacterium psychrotolerans

Class: Amino-acid biosynthesis. Proteins placed by automatic annotation (unreviewed entries).

Sub-pathway: glycine from L-serine
Step 1 of 1: glycine hydroxymethyltransferase (EC 2.1.2.1). Genes: glyA (DB895_05635, A0A2U1JM01)
  (6R)-5,10-methylene-5,6,7,8-tetrahydrofolate + glycine + H2O = (6S)-5,6,7,8-tetrahydrofolate + L-serine [RHEA:15481]
